One subsystem of EMBL GEMs Virgibacillus necropolis LMG 19488, a genome-scale metabolic model of Virgibacillus necropolis LMG 19488: 11 reactions and 12 genes.
The model file names no subsystems; reactions are grouped by the subsystem or pathway that their identifiers have in BiGG, VMH, KEGG or MetaCyc, so a group may be only a fragment of its pathway.

1. Alanine glyoxylate aminotransferase  irreversible, EC 2.6.1.44
   L-Alanine + Glyoxylate ⇌ Glycine + Pyruvate  (cytosol)
   Genes: WP_089532881.1

2. Glycine hydroxymethyltransferase, reversible, EC 2.1.2.1
   L-Serine + 5,6,7,8-Tetrahydrofolate ⇌ Glycine + H2O + 5,10-Methylenetetrahydrofolate  (cytosol)
   Genes: WP_089530632.1

3. Glycine C-acetyltransferase, EC 2.3.1.37
   Acetyl-CoA + Glycine ⇌ L-2-Amino-3-oxobutanoate + CoA  (cytosol)
   Genes: WP_089530545.1

4. D-serine dehydrogenase
   NADP+ + D-Serine ⇌ 2-Aminomalonate semialdehyde + H+ + NADPH  (cytosol)
   Genes: WP_089532817.1

5. L-serine dehydrogenase, EC 1.1.1.276
   NADP+ + L-Serine ⇌ 2-Aminomalonate semialdehyde + H+ + NADPH  (cytosol)
   Genes: WP_089532817.1

6. Glycerate kinase, EC 2.7.1.31
   ATP + (R)-Glycerate → D-Glycerate 2-phosphate + ADP + H+  (cytosol)
   Genes: WP_089533680.1

7. Phosphoglycerate dehydrogenase, EC 1.1.1.95
   3-Phospho-D-glycerate + NAD+ → 3-Phosphohydroxypyruvate + H+ + NADH  (cytosol)
   Genes: WP_089532882.1 or WP_089533270.1

8. Phosphoserine transaminase, EC 2.6.1.52
   3-Phosphohydroxypyruvate + L-Glutamate → 2-Oxoglutarate + O-Phospho-L-serine  (cytosol)

9. Phosphoserine phosphatase (L-serine), EC 3.1.3.3
   H2O + O-Phospho-L-serine → Phosphate + L-Serine  (cytosol)
   Genes: WP_089534462.1

10. L-serine deaminase, EC 4.3.1.19
   L-Serine → Ammonium + Pyruvate  (cytosol)
   Genes: WP_089532868.1 or (WP_089532629.1 and WP_089532630.1)

11. D-serine deaminase, EC 4.3.1.18
   D-Serine → Ammonium + Pyruvate  (cytosol)
   Genes: WP_089532435.1

Genes: WP_089532881.1, WP_089532817.1, WP_089530632.1, WP_089530545.1, WP_089533680.1, WP_089532882.1, WP_089533270.1, WP_089534462.1, WP_089532435.1, WP_089532868.1, WP_089532629.1, WP_089532630.1

Subsystem: Glycine and Serine Metabolism